Organism: Phyllostachys edulis
Source: MapMan bin assignment (PLAZA 5.0)

Genes assigned to this bin (2):
- PH02Gene40831
- PH02Gene30329

MapMan bin: Photosynthesis > photophosphorylation > chlororespiration > NADH dehydrogenase-like (NDH) complex > electron donor-binding subcomplex E > component NdhT
Identifier: 1.1.8.1.5.2
Parent bin: Photosynthesis > photophosphorylation > chlororespiration > NADH dehydrogenase-like (NDH) complex > electron donor-binding subcomplex E
